Organism: Petrotoga mexicana DSM 14811. Proteins placed by automatic annotation (unreviewed entries).

Sub-pathway: (S)-lactate from pyruvate
Step 1 of 1: L-lactate dehydrogenase (EC 1.1.1.27). Genes: ldh (X927_04430, A0A2K1PAZ1)
  (S)-lactate + NAD(+) = pyruvate + NADH + H(+) [RHEA:23444]

Pathway: pyruvate fermentation to lactate (fermentation) in Petrotoga mexicana DSM 14811.
